Gluconeogenesis in Alkalicaulis satelles

Class: Carbohydrate biosynthesis. Proteins placed by automatic annotation (unreviewed entries).

Member: glucose-6-phosphate isomerase (EC 5.3.1.9). Genes: pgi (F1654_10970, A0A5M6ZC90)
  alpha-D-glucose 6-phosphate = beta-D-fructose 6-phosphate [RHEA:11816]
Member: triose-phosphate isomerase (EC 5.3.1.1). Genes: tpiA (F1654_02225, A0A5M6ZJ43)
  D-glyceraldehyde 3-phosphate = dihydroxyacetone phosphate [RHEA:18585]
Member: phosphoenolpyruvate carboxykinase (ATP) (EC 4.1.1.49). Genes: pckA (F1654_01235, A0A5M6ZIQ1)
  oxaloacetate + ATP = phosphoenolpyruvate + ADP + CO2 [RHEA:18617]
